Organism: Arsenicicoccus oral taxon 190 F0371, genome GCF_001189535.1 (Actinomycetota); 7 of 12 orthologous groups of one pathway present.

- ribA, GTP cyclohydrolase II (COG0807; EC 3.5.4.25): ADJ73_RS12970 (WP_050348611.1, 409 aa)
  GTP + 4 H2O = 2,5-diamino-6-hydroxy-4-(5-phosphoribosylamino)-pyrimidine + formate + 2 phosphate + 3 H(+)
- RibD1, Diaminohydroxyphosphoribosylaminopyrimidine deaminase (COG0117; EC 3.5.4.26): ADJ73_RS12965 (WP_050348610.1, 347 aa)
  2,5-diamino-6-hydroxy-4-(5-phosphoribosylamino)-pyrimidine + H2O + H(+) = 5-amino-6-(5-phospho-D-ribosylamino)uracil + NH4(+)
- RibD2, 5-amino-6-(5-phosphoribosylamino)uracil reductase (COG1985; EC 1.1.1.193): ADJ73_RS12965 (WP_050348610.1, 347 aa), ADJ73_RS17405 (WP_253272636.1, 230 aa)
  5-amino-6-(5-phospho-D-ribitylamino)uracil + NADP(+) = 5-amino-6-(5-phospho-D-ribosylamino)uracil + NADPH + H(+)
- RibB, 3,4-dihydroxy-2-butanone 4-phosphate synthase (COG0108; EC 4.1.99.12): ADJ73_RS12970 (WP_050348611.1, 409 aa)
  D-ribulose 5-phosphate = (2S)-2-hydroxy-3-oxobutyl phosphate + formate + H(+)
- RibE, 6,7-dimethyl-8-ribityllumazine synthase (COG0054; EC 2.5.1.78): ADJ73_RS12975 (WP_050348612.1, 170 aa)
  (2S)-2-hydroxy-3-oxobutyl phosphate + 5-amino-6-(D-ribitylamino)uracil = 6,7-dimethyl-8-(1-D-ribityl)lumazine + phosphate + 2 H2O + H(+)
- RibC, Riboflavin synthase (COG0307; EC 2.5.1.9): ADJ73_RS04235 (WP_050347237.1, 201 aa)
  2 6,7-dimethyl-8-(1-D-ribityl)lumazine + H(+) = 5-amino-6-(D-ribitylamino)uracil + riboflavin
- RibF1, FAD synthase (COG0196; EC 2.7.7.2): ADJ73_RS10065 (WP_050348158.1, 319 aa)
  FMN + ATP + H(+) = FAD + diphosphate
Not found in this genome: gch3 (COG2429), ArfB (COG1402), RibCA (COG1731), RifK (COG1339), RibL (COG0615)

Pathway or system: Riboflavin/FAD biosynthesis.
